A KEGG organism pathway
Organism: Polystyrenella longa (Prokaryotes > Bacteria > Planctomycetota > Polystyrenella)
The steps and any description are KEGG's general ones. This genome's genes are matched to them by orthology.
Only part of this genome's gene assignments is listed here.

Reactions
Malonyl-CoA + Acyl-carrier protein => Malonyl-[acyl-carrier protein]. Malonyl-CoA + Acyl-carrier protein <=> CoA + Malonyl-[acyl-carrier protein] (R01626, EC 2.3.1.39). Catalysed by [acyl-carrier-protein] S-malonyltransferase: fabD (Pla110_18870).
Apo-[acyl-carrier protein] => Acyl-carrier protein. CoA + Apo-[acyl-carrier protein] <=> Adenosine 3',5'-bisphosphate + Acyl-carrier protein (R01625, EC 2.7.8.7). Catalysed by holo-[acyl-carrier protein] synthase: acpS (Pla110_22840).

This pathway is Mycolic acid biosynthesis - Polystyrenella longa.
KEGG pathway plon00074
Class: Metabolism > Lipid metabolism

Mycolic acids are alpha-alkyl, beta-hydroxy long-chain fatty acids, which are essential components of the cell walls of mycobacteria and related bacteria such as Nocardia and Rhodococcus. The structures of mycolic acids are composed of a meromycolic chain and an alpha-branch. Functional groups and carbon chain lengths vary depending on the genus, species and strain levels of bacteria. Corynebacteria also synthesize mycolic acids, called corynomycolic acids, which are shorter and less modified than mycobacterial mycolic acids. In mycobacteria, the biosynthetic pathway starts with de novo synthesis and elongation of fatty acids by FAS I and FAS II, respectively. FAS II products undergo further elongation, desaturation and modification to produce meromycolic acids, while carboxylation of very-long-chain acyl-CoA further elongated by FAS I yields carboxyacyl-CoA (alpha-branch). Mycolic beta-ketoester formed by condensation of the activated meromycolic chain and the carboxylated acyl chain, upon reduction, leads to the mature mycolate, TMM (trehalose monomycolate). Mycolyltransferase (Ag85) then catalyzes the transfer of a mycolate from TMM to the cell wall arabinogalactan and to other TMMs to form mAGP and TDM (trehalose dimycolate), respectively.
